One subsystem of EMBL GEMs Edaphobacter aggregans DSM 19364, a genome-scale metabolic model of Edaphobacter aggregans DSM 19364: 120 reactions and 23 genes.
The model file names no subsystems; reactions are grouped by the subsystem or pathway that their identifiers have in BiGG, VMH, KEGG or MetaCyc, so a group may be only a fragment of its pathway.

reaction | equation | compartment | EC | gene rule | PMID
Acyl-(acyl carrier protein):phosphate acyltransferase (C12:0) | Dodecanoyl-ACP (n-C12:0ACP) + H+ + Phosphate => Acyl carrier protein + Dodecanoly-phosphate (n-C12:0) | cytosol | - | WP_035359102.1 | -
Acyl-phosphate:glycerol-3-phosphate acyltransferase (C12:0) | Dodecanoly-phosphate (n-C12:0) + Glycerol 3-phosphate => 1-dodecanoyl-sn-glycerol 3-phosphate + H+ + Phosphate | cytosol | - | WP_035347822.1 | -
1-tetradecanoyl-sn-glycerol 3-phosphate O-acyltransferase (n-C12:0) | 1-dodecanoyl-sn-glycerol 3-phosphate + Dodecanoyl-ACP (n-C12:0ACP) => Acyl carrier protein + 1,2-didodecanoyl-sn-glycerol 3-phosphate | cytosol | 2.3.1.51 | WP_084079835.1 or WP_084081028.1 | -
CDP-diacylglycerol synthetase (n-C12:0) | CTP + H+ + 1,2-didodecanoyl-sn-glycerol 3-phosphate => CDP-1,2-didodecanoylglycerol + Diphosphate | cytosol | 2.7.7.41 | WP_035351234.1 or WP_035352259.1 | -
Phosphatidylglycerol synthase (n-C12:0) | CDP-1,2-didodecanoylglycerol + Glycerol 3-phosphate => CMP + H+ + Phosphatidylglycerophosphate (didodecanoyl, n-C12:0) | cytosol | 2.7.8.5 | WP_035354183.1 or WP_035358962.1 | -
Phosphatidylglycerol phosphate phosphatase (n-C14:0) | H2O + Phosphatidylglycerophosphate (didodecanoyl, n-C12:0) => Phosphatidylglycerol (didodecanoyl, n-C12:0) + Phosphate | cytosol | 3.1.3.27 | WP_035347827.1 | -
Phosphatidylserine syntase (n-C12:0) | CDP-1,2-didodecanoylglycerol + L-Serine => CMP + H+ + Phosphatidylserine (didodecanoyl, n-C12:0) | cytosol | 2.7.8.8 | WP_084080402.1 | -
Phosphatidylserine decarboxylase (n-C12:0) | H+ + Phosphatidylserine (didodecanoyl, n-C12:0) => CO2 + Phosphatidylethanolamine (didodecanoyl, n-C12:0) | cytosol | 4.1.1.65 | WP_051978833.1 | -
Acylphosphatase (C12:0) | Dodecanoly-phosphate (n-C12:0) + H2O => Dodecanoate (n-C12:0) + 2 H+ + Phosphate | cytosol | - | WP_035354203.1 | -
Acyl-(acyl carrier protein):phosphate acyltransferase (C14:0) | H+ + Myristoyl-ACP (n-C14:0ACP) + Phosphate => Acyl carrier protein + Tetradecanoyl-phosphate (n-C14:0) | cytosol | - | WP_035359102.1 | -
Acyl-phosphate:glycerol-3-phosphate acyltransferase (C14:0) | Glycerol 3-phosphate + Tetradecanoyl-phosphate (n-C14:0) => 1-tetradecanoyl-sn-glycerol 3-phosphate + H+ + Phosphate | cytosol | - | WP_035347822.1 | -
1-tetradecanoyl-sn-glycerol 3-phosphate O-acyltransferase (n-C14:0) | 1-tetradecanoyl-sn-glycerol 3-phosphate + Myristoyl-ACP (n-C14:0ACP) => Acyl carrier protein + 1,2-ditetradecanoyl-sn-glycerol 3-phosphate | cytosol | 2.3.1.51 | WP_084079835.1 or WP_084081028.1 | -
CDP-diacylglycerol synthetase (n-C14:0) | CTP + H+ + 1,2-ditetradecanoyl-sn-glycerol 3-phosphate => CDP-1,2-ditetradecanoylglycerol + Diphosphate | cytosol | 2.7.7.41 | WP_035351234.1 or WP_035352259.1 | -
Phosphatidylglycerol synthase (n-C14:0) | CDP-1,2-ditetradecanoylglycerol + Glycerol 3-phosphate => CMP + H+ + Phosphatidylglycerophosphate (ditetradecanoyl, n-C14:0) | cytosol | - | WP_035354183.1 or WP_035358962.1 | -
Phosphatidylglycerol phosphate phosphatase (n-C14:0) | H2O + Phosphatidylglycerophosphate (ditetradecanoyl, n-C14:0) => Phosphatidylglycerol (ditetradecanoyl, n-C14:0) + Phosphate | cytosol | - | WP_035347827.1 | -
Phosphatidylserine syntase (n-C14:0) | CDP-1,2-ditetradecanoylglycerol + L-Serine => CMP + H+ + Phosphatidylserine (ditetradecanoyl, n-C14:0) | cytosol | - | WP_084080402.1 | -
Phosphatidylserine decarboxylase (n-C14:0) | H+ + Phosphatidylserine (ditetradecanoyl, n-C14:0) => CO2 + Phosphatidylethanolamine (ditetradecanoyl, n-C14:0) | cytosol | - | WP_051978833.1 | -
Acylphosphatase (C14:0) | H2O + Tetradecanoyl-phosphate (n-C14:0) => 2 H+ + Phosphate + Tetradecanoate (n-C14:0) | cytosol | - | WP_035354203.1 | -
Acyl-(acyl carrier protein):phosphate acyltransferase (C14:1) | H+ + Phosphate + Cis-tetradec-7-enoyl-[acyl-carrier protein] (n-C14:1) => Acyl carrier protein + Tetradecanoyl-phosphate (n-C14:1) | cytosol | - | WP_035359102.1 | -
Acyl-phosphate:glycerol-3-phosphate acyltransferase (C14:1) | Glycerol 3-phosphate + Tetradecanoyl-phosphate (n-C14:1) => 1-tetradec-7-enoyl-sn-glycerol 3-phosphate + H+ + Phosphate | cytosol | - | WP_035347822.1 | -
1-tetradec-7-enoyl-sn-glycerol 3-phosphate O-acyltransferase (n-C14:1) | 1-tetradec-7-enoyl-sn-glycerol 3-phosphate + Cis-tetradec-7-enoyl-[acyl-carrier protein] (n-C14:1) => Acyl carrier protein + 1,2-ditetradec-7-enoyl-sn-glycerol 3-phosphate | cytosol | 2.3.1.51 | WP_084079835.1 or WP_084081028.1 | -
CDP-diacylglycerol synthetase (n-C14:1) | CTP + H+ + 1,2-ditetradec-7-enoyl-sn-glycerol 3-phosphate => CDP-1,2-ditetradec-7-enoylglycerol + Diphosphate | cytosol | 2.7.7.41 | WP_035351234.1 | -
Phosphatidylglycerol synthase (n-C14:1) | CDP-1,2-ditetradec-7-enoylglycerol + Glycerol 3-phosphate => CMP + H+ + Phosphatidylglycerophosphate (ditetradec-7-enoyl, n-C14:1) | cytosol | - | WP_035354183.1 or WP_035358962.1 | -
Phosphatidylglycerol phosphate phosphatase (n-C14:1) | H2O + Phosphatidylglycerophosphate (ditetradec-7-enoyl, n-C14:1) => Phosphatidylglycerol (ditetradec-7-enoyl, n-C14:1) + Phosphate | cytosol | - | WP_035347827.1 | -
Phosphatidylserine syntase (n-C14:1) | CDP-1,2-ditetradec-7-enoylglycerol + L-Serine => CMP + H+ + Phosphatidylserine (ditetradec-7-enoyl, n-C14:1) | cytosol | - | WP_084080402.1 | -
Phosphatidylserine decarboxylase (n-C14:1) | H+ + Phosphatidylserine (ditetradec-7-enoyl, n-C14:1) => CO2 + Phosphatidylethanolamine (ditetradec-7-enoyl, n-C14:1) | cytosol | - | WP_051978833.1 | -
Acylphosphatase (C14:1) | H2O + Tetradecanoyl-phosphate (n-C14:1) => 2 H+ + Phosphate + Tetradecenoate (n-C14:1) | cytosol | - | WP_035354203.1 | -
Acyl-(acyl carrier protein):phosphate acyltransferase (C16:0) | H+ + Palmitoyl-ACP (n-C16:0ACP) + Phosphate => Acyl carrier protein + Hexadecanoyl-phosphate (n-C16:0) | cytosol | - | WP_035359102.1 | -
Acyl-phosphate:glycerol-3-phosphate acyltransferase (C16:0) | Glycerol 3-phosphate + Hexadecanoyl-phosphate (n-C16:0) => 1-hexadecanoyl-sn-glycerol 3-phosphate + H+ + Phosphate | cytosol | - | WP_035347822.1 | -
1-hexadecanoyl-sn-glycerol 3-phosphate O-acyltransferase (n-C16:0) | 1-hexadecanoyl-sn-glycerol 3-phosphate + Palmitoyl-ACP (n-C16:0ACP) => Acyl carrier protein + 1,2-dihexadecanoyl-sn-glycerol 3-phosphate | cytosol | 2.3.1.51 | WP_035359287.1 or WP_051979567.1 or WP_084079835.1 or WP_084081028.1 | -
CDP-diacylglycerol synthetase (n-C16:0) | CTP + H+ + 1,2-dihexadecanoyl-sn-glycerol 3-phosphate => CDP-1,2-dihexadecanoylglycerol + Diphosphate | cytosol | 2.7.7.41 | WP_035351234.1 or WP_035352259.1 | -
CDPPT160 | CDP-1,2-dihexadecanoylglycerol + Myo-Inositol => CMP + H+ + Phosphatidyl 1D myo inositol | cytosol | - | WP_035347178.1 | -
Phosphatidylglycerol synthase (n-C16:0) | CDP-1,2-dihexadecanoylglycerol + Glycerol 3-phosphate => CMP + H+ + Phosphatidylglycerophosphate (dihexadecanoyl, n-C16:0) | cytosol | 2.7.8.5 | WP_035354183.1 or WP_035358962.1 | -
Phosphatidylglycerol phosphate phosphatase (n-C16:0) | H2O + Phosphatidylglycerophosphate (dihexadecanoyl, n-C16:0) => Phosphatidylglycerol (dihexadecanoyl, n-C16:0) + Phosphate | cytosol | 3.1.3.27 | WP_035347827.1 | -
Phosphatidylserine syntase (n-C16:0) | CDP-1,2-dihexadecanoylglycerol + L-Serine => CMP + H+ + Phosphatidylserine (dihexadecanoyl, n-C16:0) | cytosol | 2.7.8.8 | WP_084080402.1 | -
Phosphatidylserine decarboxylase (n-C16:0) | H+ + Phosphatidylserine (dihexadecanoyl, n-C16:0) => CO2 + Phosphatidylethanolamine (dihexadecanoyl, n-C16:0) | cytosol | 4.1.1.65 | WP_051978833.1 | -
Phosphatidate phosphatase (n-C16:0) | H2O + 1,2-dihexadecanoyl-sn-glycerol 3-phosphate => 1,2-Diacyl-sn-glycerol (dihexadecanoyl, n-C16:0) + Phosphate | cytosol | 3.1.3.4 | WP_035350311.1 | -
Diacylglycerol kinase (n-C16:0) | 1,2-Diacyl-sn-glycerol (dihexadecanoyl, n-C16:0) + ATP => ADP + H+ + 1,2-dihexadecanoyl-sn-glycerol 3-phosphate | cytosol | 2.7.1.107 | WP_084080633.1 | -
Acylphosphatase (C16:0) | H2O + Hexadecanoyl-phosphate (n-C16:0) => 2 H+ + Hexadecanoate (n-C16:0) + Phosphate | cytosol | - | WP_035354203.1 | -
2-acyl-glycerophospho-ethanolamine acyltransferase (n-C16:0) | 2-Acyl-sn-glycero-3-phosphoethanolamine (n-C16:0) + ATP + Hexadecanoate (n-C16:0) => AMP + Phosphatidylethanolamine (dihexadecanoyl, n-C16:0) + Diphosphate | cytosol | 2.3.1.40 | WP_035347917.1 or WP_035352901.1 | -
Acyl-(acyl carrier protein):phosphate acyltransferase (C16:1) | H+ + Cis-hexadec-9-enoyl-[acyl-carrier protein] (n-C16:1) + Phosphate => Acyl carrier protein + Hexadecanoyl-phosphate (n-C16:1) | cytosol | - | WP_035359102.1 | -
Acyl-phosphate:glycerol-3-phosphate acyltransferase (C16:1) | Glycerol 3-phosphate + Hexadecanoyl-phosphate (n-C16:1) => 1-hexadec-9-enoyl-sn-glycerol 3-phosphate + H+ + Phosphate | cytosol | - | WP_035347822.1 | -
1-hexadec-7-enoyl-sn-glycerol 3-phosphate O-acyltransferase (n-C16:1) | 1-hexadec-9-enoyl-sn-glycerol 3-phosphate + Cis-hexadec-9-enoyl-[acyl-carrier protein] (n-C16:1) => Acyl carrier protein + 1,2-dihexadec-9-enoyl-sn-glycerol 3-phosphate | cytosol | 2.3.1.51 | WP_084079835.1 or WP_084081028.1 | -
CDP-diacylglycerol synthetase (n-C16:1) | CTP + H+ + 1,2-dihexadec-9-enoyl-sn-glycerol 3-phosphate => CDP-1,2-dihexadec-9-enoylglycerol + Diphosphate | cytosol | 2.7.7.41 | WP_035351234.1 or WP_035352259.1 | -
Phosphatidylglycerol synthase (n-C16:1) | CDP-1,2-dihexadec-9-enoylglycerol + Glycerol 3-phosphate => CMP + H+ + Phosphatidylglycerophosphate (dihexadec-9-enoyl, n-C16:1) | cytosol | 2.7.8.5 | WP_035354183.1 or WP_035358962.1 | -
Phosphatidylglycerol phosphate phosphatase (n-C16:1) | H2O + Phosphatidylglycerophosphate (dihexadec-9-enoyl, n-C16:1) => Phosphatidylglycerol (dihexadec-9-enoyl, n-C16:1) + Phosphate | cytosol | 3.1.3.27 | WP_035347827.1 | -
Phosphatidylserine syntase (n-C16:1) | CDP-1,2-dihexadec-9-enoylglycerol + L-Serine => CMP + H+ + Phosphatidylserine (dihexadec-9-enoyl, n-C16:1) | cytosol | 2.7.8.8 | WP_084080402.1 | -
Phosphatidylserine decarboxylase (n-C16:1) | H+ + Phosphatidylserine (dihexadec-9-enoyl, n-C16:1) => CO2 + Phosphatidylethanolamine (dihexadec-9enoyl, n-C16:1) | cytosol | 4.1.1.65 | WP_051978833.1 | -
Acylphosphatase (C16:1) | H2O + Hexadecanoyl-phosphate (n-C16:1) => 2 H+ + Hexadecenoate (n-C16:1) + Phosphate | cytosol | - | WP_035354203.1 | -
Acyl-(acyl carrier protein):phosphate acyltransferase (C18:0) | H+ + Octadecanoyl-ACP (n-C18:0ACP) + Phosphate => Acyl carrier protein + Octadecanoyl-phosphate (n-C18:0) | cytosol | - | WP_035359102.1 | -
Acyl-phosphate:glycerol-3-phosphate acyltransferase (C18:0) | Glycerol 3-phosphate + Octadecanoyl-phosphate (n-C18:0) => 1-octadecanoyl-sn-glycerol 3-phosphate + H+ + Phosphate | cytosol | - | WP_035347822.1 | -
1-octadecanoyl-sn-glycerol 3-phosphate O-acyltransferase (n-C18:0) | 1-octadecanoyl-sn-glycerol 3-phosphate + Octadecanoyl-ACP (n-C18:0ACP) => Acyl carrier protein + 1,2-dioctadecanoyl-sn-glycerol 3-phosphate | cytosol | 2.3.1.51 | WP_084079835.1 or WP_084081028.1 | -
CDP-diacylglycerol synthetase (n-C18:0) | CTP + H+ + 1,2-dioctadecanoyl-sn-glycerol 3-phosphate => CDP-1,2-dioctadecanoylglycerol + Diphosphate | cytosol | 2.7.7.41 | WP_035351234.1 or WP_035352259.1 | -
Phosphatidylglycerol synthase (n-C18:0) | CDP-1,2-dioctadecanoylglycerol + Glycerol 3-phosphate => CMP + H+ + Phosphatidylglycerophosphate (dioctadecanoyl, n-C18:0) | cytosol | 2.7.8.5 | WP_035354183.1 or WP_035358962.1 | -
Phosphatidylglycerol phosphate phosphatase (n-C18:0) | H2O + Phosphatidylglycerophosphate (dioctadecanoyl, n-C18:0) => Phosphatidylglycerol (dioctadecanoyl, n-C18:0) + Phosphate | cytosol | 3.1.3.27 | WP_035347827.1 | -
Phosphatidylserine syntase (n-C18:0) | CDP-1,2-dioctadecanoylglycerol + L-Serine => CMP + H+ + Phosphatidylserine (dioctadecanoyl, n-C18:0) | cytosol | 2.7.8.8 | WP_084080402.1 | -
Phosphatidylserine decarboxylase (n-C18:0) | H+ + Phosphatidylserine (dioctadecanoyl, n-C18:0) => CO2 + Phosphatidylethanolamine (dioctadecanoyl, n-C18:0) | cytosol | 4.1.1.65 | WP_051978833.1 | -
Acylphosphatase (C18:0) | H2O + Octadecanoyl-phosphate (n-C18:0) => 2 H+ + Octadecanoate (n-C18:0) + Phosphate | cytosol | - | WP_035354203.1 | -
2-acyl-glycerophospho-ethanolamine acyltransferase (n-C18:0) | 2-Acyl-sn-glycero-3-phosphoethanolamine (n-C18:0) + ATP + Octadecanoate (n-C18:0) => AMP + Phosphatidylethanolamine (dioctadecanoyl, n-C18:0) + Diphosphate | cytosol | 2.3.1.40 | WP_035347917.1 or WP_035352901.1 | -
Acyl-(acyl carrier protein):phosphate acyltransferase (C18:1) | H+ + Cis-octadec-11-enoyl-[acyl-carrier protein] (n-C18:1) + Phosphate => Acyl carrier protein + Octadecanoyl-phosphate (n-C18:1) | cytosol | - | WP_035359102.1 | -
Acyl-phosphate:glycerol-3-phosphate acyltransferase (C18:1) | Glycerol 3-phosphate + Octadecanoyl-phosphate (n-C18:1) => 1-octadec-11-enoyl-sn-glycerol 3-phosphate + H+ + Phosphate | cytosol | - | WP_035347822.1 | -
1-octadec-7-enoyl-sn-glycerol 3-phosphate O-acyltransferase (n-C18:1) | 1-octadec-11-enoyl-sn-glycerol 3-phosphate + Cis-octadec-11-enoyl-[acyl-carrier protein] (n-C18:1) => Acyl carrier protein + 1,2-dioctadec-11-enoyl-sn-glycerol 3-phosphate | cytosol | 2.3.1.51 | WP_084079835.1 or WP_084081028.1 | -
CDP-diacylglycerol synthetase (n-C18:1) | CTP + H+ + 1,2-dioctadec-11-enoyl-sn-glycerol 3-phosphate => CDP-1,2-dioctadec-11-enoylglycerol + Diphosphate | cytosol | 2.7.7.41 | WP_035351234.1 or WP_035352259.1 | -
Phosphatidylglycerol synthase (n-C18:1) | CDP-1,2-dioctadec-11-enoylglycerol + Glycerol 3-phosphate => CMP + H+ + Phosphatidylglycerophosphate (dioctadec-11-enoyl, n-C18:1) | cytosol | 2.7.8.5 | WP_035354183.1 or WP_035358962.1 | -
Phosphatidylglycerol phosphate phosphatase (n-C18:1) | H2O + Phosphatidylglycerophosphate (dioctadec-11-enoyl, n-C18:1) => Phosphatidylglycerol (dioctadec-11-enoyl, n-C18:1) + Phosphate | cytosol | 3.1.3.27 | WP_035347827.1 | -
Phosphatidylserine syntase (n-C18:1) | CDP-1,2-dioctadec-11-enoylglycerol + L-Serine => CMP + H+ + Phosphatidylserine (dioctadec-11-enoyl, n-C18:1) | cytosol | 2.7.8.8 | WP_084080402.1 | -
Phosphatidylserine decarboxylase (n-C18:1) | H+ + Phosphatidylserine (dioctadec-11-enoyl, n-C18:1) => CO2 + Phosphatidylethanolamine (dioctadec-11-enoyl, n-C18:1) | cytosol | 4.1.1.65 | WP_051978833.1 | -
Acylphosphatase (C18:1) | H2O + Octadecanoyl-phosphate (n-C18:1) => 2 H+ + Octadecenoate (n-C18:1) + Phosphate | cytosol | - | WP_035354203.1 | -
Glycerophosphodiester phosphodiesterase (Glycerophosphoethanolamine) | Sn-Glycero-3-phosphoethanolamine + H2O => Ethanolamine + Glycerol 3-phosphate + H+ | cytosol | 3.1.4.46 | WP_035346904.1 | -
Glycerol-3-phosphate dehydrogenase (NAD) | Glycerol 3-phosphate + NAD+ <=> Dihydroxyacetone phosphate + H+ + NADH | cytosol | 1.1.1.94 | WP_035347821.1 or WP_035354340.1 | -
Phosphatidylglycerol phosphate phosphatase (periplasm, n-C14:0) | H2O + Phosphatidylglycerophosphate (didodecanoyl, n-C12:0) => Phosphatidylglycerol (didodecanoyl, n-C12:0) + Phosphate | periplasm | 3.1.3.27 | WP_035347827.1 | -
Phospholipase A2 (phosphatidylglycerol, n-C12:0) (periplasm) | H2O + Phosphatidylglycerol (didodecanoyl, n-C12:0) => 1-Acyl-sn-glycero-3-phosphoglycerol (n-C12:0) + Dodecanoate (n-C12:0) + H+ | periplasm | - | - | -
Lysophospholipase L1 (2-acylglycerophosphoglycerol, n-C12:0) (periplasm) | 1-Acyl-sn-glycero-3-phosphoglycerol (n-C12:0) + H2O => Dodecanoate (n-C12:0) + Glycerophosphoglycerol + H+ | periplasm | - | WP_035348425.1 | -
Glycerophosphodiester phosphodiesterase (Glycerophosphoglycerol) | Glycerophosphoglycerol + H2O => Glycerol + Glycerol 3-phosphate + H+ | periplasm | 3.1.4.46 | - | -
Phosphatidylglycerol phosphate phosphatase (periplasm, n-C14:0) | H2O + Phosphatidylglycerophosphate (ditetradecanoyl, n-C14:0) => Phosphatidylglycerol (ditetradecanoyl, n-C14:0) + Phosphate | periplasm | - | WP_035347827.1 | -
Phospholipase A2 (phosphatidylglycerol, n-C14:0) (periplasm) | H2O + Phosphatidylglycerol (ditetradecanoyl, n-C14:0) => 1-Acyl-sn-glycero-3-phosphoglycerol (n-C14:0) + H+ + Tetradecanoate (n-C14:0) | periplasm | - | - | -
Lysophospholipase L1 (2-acylglycerophosphoglycerol, n-C14:0) (periplasm) | 1-Acyl-sn-glycero-3-phosphoglycerol (n-C14:0) + H2O => Glycerophosphoglycerol + H+ + Tetradecanoate (n-C14:0) | periplasm | - | WP_035348425.1 | -
Phosphatidylglycerol phosphate phosphatase (periplasm, n-C14:1) | H2O + Phosphatidylglycerophosphate (ditetradec-7-enoyl, n-C14:1) => Phosphatidylglycerol (ditetradec-7-enoyl, n-C14:1) + Phosphate | periplasm | - | WP_035347827.1 | -
Phospholipase A2 (phosphatidylglycerol, n-C14:1) (periplasm) | H2O + Phosphatidylglycerol (ditetradec-7-enoyl, n-C14:1) => 1-Acyl-sn-glycero-3-phosphoglycerol (n-C14:1) + H+ + Tetradecenoate (n-C14:1) | periplasm | - | - | -
Lysophospholipase L1 (2-acylglycerophosphoglycerol, n-C14:1) (periplasm) | 1-Acyl-sn-glycero-3-phosphoglycerol (n-C14:1) + H2O => Glycerophosphoglycerol + H+ + Tetradecenoate (n-C14:1) | periplasm | - | WP_035348425.1 | -
Phosphatidylglycerol phosphate phosphatase (periplasm, n-C16:0) | H2O + Phosphatidylglycerophosphate (dihexadecanoyl, n-C16:0) => Phosphatidylglycerol (dihexadecanoyl, n-C16:0) + Phosphate | periplasm | 3.1.3.27 | WP_035347827.1 | -
Phospholipase A2 (phosphatidylglycerol, n-C16:0) (periplasm) | H2O + Phosphatidylglycerol (dihexadecanoyl, n-C16:0) => 1-Acyl-sn-glycero-3-phosphoglycerol (n-C16:0) + H+ + Hexadecanoate (n-C16:0) | periplasm | - | - | -
Lysophospholipase L1 (2-acylglycerophosphoglycerol, n-C16:0) (periplasm) | 1-Acyl-sn-glycero-3-phosphoglycerol (n-C16:0) + H2O => Glycerophosphoglycerol + H+ + Hexadecanoate (n-C16:0) | periplasm | - | WP_035348425.1 | -
Phosphatidylglycerol phosphate phosphatase (periplasm, n-C16:1) | H2O + Phosphatidylglycerophosphate (dihexadec-9-enoyl, n-C16:1) => Phosphatidylglycerol (dihexadec-9-enoyl, n-C16:1) + Phosphate | periplasm | 3.1.3.27 | WP_035347827.1 | -
Phospholipase A2 (phosphatidylglycerol, n-C16:1) (periplasm) | H2O + Phosphatidylglycerol (dihexadec-9-enoyl, n-C16:1) => 1-Acyl-sn-glycero-3-phosphoglycerol (n-C16:1) + H+ + Hexadecenoate (n-C16:1) | periplasm | - | - | -
Lysophospholipase L1 (2-acylglycerophosphoglycerol, n-C16:1) (periplasm) | 1-Acyl-sn-glycero-3-phosphoglycerol (n-C16:1) + H2O => Glycerophosphoglycerol + H+ + Hexadecenoate (n-C16:1) | periplasm | - | WP_035348425.1 | -
Phosphatidylglycerol phosphate phosphatase (periplasm, n-C18:0) | H2O + Phosphatidylglycerophosphate (dioctadecanoyl, n-C18:0) => Phosphatidylglycerol (dioctadecanoyl, n-C18:0) + Phosphate | periplasm | 3.1.3.27 | WP_035347827.1 | -
Phospholipase A2 (phosphatidylglycerol, n-C18:0) (periplasm) | H2O + Phosphatidylglycerol (dioctadecanoyl, n-C18:0) => 1-Acyl-sn-glycero-3-phosphoglycerol (n-C18:0) + H+ + Octadecanoate (n-C18:0) | periplasm | - | - | -
Lysophospholipase L1 (2-acylglycerophosphoglycerol, n-C18:0) (periplasm) | 1-Acyl-sn-glycero-3-phosphoglycerol (n-C18:0) + H2O => Glycerophosphoglycerol + H+ + Octadecanoate (n-C18:0) | periplasm | - | WP_035348425.1 | -
Phosphatidylglycerol phosphate phosphatase (periplasm, n-C18:1) | H2O + Phosphatidylglycerophosphate (dioctadec-11-enoyl, n-C18:1) => Phosphatidylglycerol (dioctadec-11-enoyl, n-C18:1) + Phosphate | periplasm | 3.1.3.27 | WP_035347827.1 | -
Phospholipase A2 (phosphatidylglycerol, n-C18:1) (periplasm) | H2O + Phosphatidylglycerol (dioctadec-11-enoyl, n-C18:1) => 1-Acyl-sn-glycero-3-phosphoglycerol (n-C18:1) + H+ + Octadecenoate (n-C18:1) | periplasm | - | - | -
Lysophospholipase L1 (2-acylglycerophosphoglycerol, n-C18:1) (periplasm) | 1-Acyl-sn-glycero-3-phosphoglycerol (n-C18:1) + H2O => Glycerophosphoglycerol + H+ + Octadecenoate (n-C18:1) | periplasm | - | WP_035348425.1 | -
Phospholipase A2 (phosphatidate, n-C12:0) (periplasm) | H2O + 1,2-didodecanoyl-sn-glycerol 3-phosphate => 1-dodecanoyl-sn-glycerol 3-phosphate + Dodecanoate (n-C12:0) + H+ | periplasm | 3.1.1.4 | - | -
Lysophospholipase L1 (2-acylglycerophosphotidate, n-C12:0) (periplasm) | 1-dodecanoyl-sn-glycerol 3-phosphate + H2O => Dodecanoate (n-C12:0) + Glycerol 3-phosphate + H+ | periplasm | 3.1.1.5 | WP_035348425.1 | -
Phospholipase A2 (phosphatidate, n-C14:0) (periplasm) | H2O + 1,2-ditetradecanoyl-sn-glycerol 3-phosphate => 1-tetradecanoyl-sn-glycerol 3-phosphate + H+ + Tetradecanoate (n-C14:0) | periplasm | 3.1.1.4 | - | -
Lysophospholipase L1 (2-acylglycerophosphotidate, n-C14:0) (periplasm) | 1-tetradecanoyl-sn-glycerol 3-phosphate + H2O => Glycerol 3-phosphate + H+ + Tetradecanoate (n-C14:0) | periplasm | 3.1.1.5 | WP_035348425.1 | -
Phospholipase A2 (phosphatidate, n-C14:1) (periplasm) | H2O + 1,2-ditetradec-7-enoyl-sn-glycerol 3-phosphate => 1-tetradec-7-enoyl-sn-glycerol 3-phosphate + H+ + Tetradecenoate (n-C14:1) | periplasm | 3.1.1.4 | - | -
Lysophospholipase L1 (2-acylglycerophosphotidate, n-C14:1) (periplasm) | 1-tetradec-7-enoyl-sn-glycerol 3-phosphate + H2O => Glycerol 3-phosphate + H+ + Tetradecenoate (n-C14:1) | periplasm | 3.1.1.5 | WP_035348425.1 | -
Phospholipase A2 (phosphatidate, n-C16:0) (periplasm) | H2O + 1,2-dihexadecanoyl-sn-glycerol 3-phosphate => 1-hexadecanoyl-sn-glycerol 3-phosphate + H+ + Hexadecanoate (n-C16:0) | periplasm | 3.1.1.4 | - | -
Lysophospholipase L1 (2-acylglycerophosphotidate, n-C16:0) (periplasm) | 1-hexadecanoyl-sn-glycerol 3-phosphate + H2O => Glycerol 3-phosphate + H+ + Hexadecanoate (n-C16:0) | periplasm | 3.1.1.5 | WP_035348425.1 | -
Phospholipase A2 (phosphatidate, n-C16:1) (periplasm) | H2O + 1,2-dihexadec-9-enoyl-sn-glycerol 3-phosphate => 1-hexadec-9-enoyl-sn-glycerol 3-phosphate + H+ + Hexadecenoate (n-C16:1) | periplasm | - | - | -
Lysophospholipase L1 (2-acylglycerophosphotidate, n-C16:1) (periplasm) | 1-hexadec-9-enoyl-sn-glycerol 3-phosphate + H2O => Glycerol 3-phosphate + H+ + Hexadecenoate (n-C16:1) | periplasm | - | WP_035348425.1 | -
Phospholipase A2 (phosphatidate, n-C18:0) (periplasm) | H2O + 1,2-dioctadecanoyl-sn-glycerol 3-phosphate => 1-octadecanoyl-sn-glycerol 3-phosphate + H+ + Octadecanoate (n-C18:0) | periplasm | 3.1.1.4 | - | -
Lysophospholipase L1 (2-acylglycerophosphotidate, n-C18:0) (periplasm) | 1-octadecanoyl-sn-glycerol 3-phosphate + H2O => Glycerol 3-phosphate + H+ + Octadecanoate (n-C18:0) | periplasm | 3.1.1.5 | WP_035348425.1 | -
Phospholipase A2 (phosphatidate, n-C18:1) (periplasm) | H2O + 1,2-dioctadec-11-enoyl-sn-glycerol 3-phosphate => 1-octadec-11-enoyl-sn-glycerol 3-phosphate + H+ + Octadecenoate (n-C18:1) | periplasm | - | - | -
Lysophospholipase L1 (2-acylglycerophosphotidate, n-C18:1) (periplasm) | 1-octadec-11-enoyl-sn-glycerol 3-phosphate + H2O => Glycerol 3-phosphate + H+ + Octadecenoate (n-C18:1) | periplasm | - | WP_035348425.1 | -
Phospholipase A2 (phosphatidylethanolamine, n-C12:0) (periplasm) | H2O + Phosphatidylethanolamine (didodecanoyl, n-C12:0) => 1-Acyl-sn-glycero-3-phosphoethanolamine (n-C12:0) + Dodecanoate (n-C12:0) + H+ | periplasm | - | - | -
Lysophospholipase L1 (2-acylglycerophosphoethanolamine, n-C12:0) (periplasm) | 1-Acyl-sn-glycero-3-phosphoethanolamine (n-C12:0) + H2O => Dodecanoate (n-C12:0) + Sn-Glycero-3-phosphoethanolamine + H+ | periplasm | - | WP_035348425.1 | -
Phospholipase A2 (phosphatidylethanolamine, n-C14:0) (periplasm) | H2O + Phosphatidylethanolamine (ditetradecanoyl, n-C14:0) => 1-Acyl-sn-glycero-3-phosphoethanolamine (n-C14:0) + H+ + Tetradecanoate (n-C14:0) | periplasm | - | - | -
Lysophospholipase L1 (2-acylglycerophosphoethanolamine, n-C14:0) (periplasm) | 1-Acyl-sn-glycero-3-phosphoethanolamine (n-C14:0) + H2O => Sn-Glycero-3-phosphoethanolamine + H+ + Tetradecanoate (n-C14:0) | periplasm | - | WP_035348425.1 | -
Phospholipase A2 (phosphatidylethanolamine, n-C14:1) (periplasm) | H2O + Phosphatidylethanolamine (ditetradec-7-enoyl, n-C14:1) => 1-Acyl-sn-glycero-3-phosphoethanolamine (n-C14:1) + H+ + Tetradecenoate (n-C14:1) | periplasm | - | - | -
Lysophospholipase L1 (2-acylglycerophosphoethanolamine, n-C14:1) (periplasm) | 1-Acyl-sn-glycero-3-phosphoethanolamine (n-C14:1) + H2O => Sn-Glycero-3-phosphoethanolamine + H+ + Tetradecenoate (n-C14:1) | periplasm | - | WP_035348425.1 | -
Phospholipase A2 (phosphatidylethanolamine, n-C16:0) (periplasm) | H2O + Phosphatidylethanolamine (dihexadecanoyl, n-C16:0) => 1-Acyl-sn-glycero-3-phosphoethanolamine (n-C16:0) + H+ + Hexadecanoate (n-C16:0) | periplasm | - | - | -
Lysophospholipase L1 (2-acylglycerophosphoethanolamine, n-C16:0) (periplasm) | 1-Acyl-sn-glycero-3-phosphoethanolamine (n-C16:0) + H2O => Sn-Glycero-3-phosphoethanolamine + H+ + Hexadecanoate (n-C16:0) | periplasm | - | WP_035348425.1 | -
Phospholipase A2 (phosphatidylethanolamine, n-C16:1) (periplasm) | H2O + Phosphatidylethanolamine (dihexadec-9enoyl, n-C16:1) => 1-Acyl-sn-glycero-3-phosphoethanolamine (n-C16:1) + H+ + Hexadecenoate (n-C16:1) | periplasm | - | - | -
Lysophospholipase L1 (2-acylglycerophosphoethanolamine, n-C16:1) (periplasm) | 1-Acyl-sn-glycero-3-phosphoethanolamine (n-C16:1) + H2O => Sn-Glycero-3-phosphoethanolamine + H+ + Hexadecenoate (n-C16:1) | periplasm | - | WP_035348425.1 | -
Phospholipase A2 (phosphatidylethanolamine, n-C18:0) (periplasm) | H2O + Phosphatidylethanolamine (dioctadecanoyl, n-C18:0) => 1-Acyl-sn-glycero-3-phosphoethanolamine (n-C18:0) + H+ + Octadecanoate (n-C18:0) | periplasm | - | - | -
Lysophospholipase L1 (2-acylglycerophosphoethanolamine, n-C18:0) (periplasm) | 1-Acyl-sn-glycero-3-phosphoethanolamine (n-C18:0) + H2O => Sn-Glycero-3-phosphoethanolamine + H+ + Octadecanoate (n-C18:0) | periplasm | - | WP_035348425.1 | -
Phospholipase A2 (phosphatidylethanolamine, n-C18:1) (periplasm) | H2O + Phosphatidylethanolamine (dioctadec-11-enoyl, n-C18:1) => 1-Acyl-sn-glycero-3-phosphoethanolamine (n-C18:1) + H+ + Octadecenoate (n-C18:1) | periplasm | - | - | -
Lysophospholipase L1 (2-acylglycerophosphoethanolamine, n-C18:1) (periplasm) | 1-Acyl-sn-glycero-3-phosphoethanolamine (n-C18:1) + H2O => Sn-Glycero-3-phosphoethanolamine + H+ + Octadecenoate (n-C18:1) | periplasm | - | WP_035348425.1 | -

Genes: WP_035347917.1, WP_035352901.1, WP_035359102.1, WP_084079835.1, WP_084081028.1, WP_035359287.1, WP_051979567.1, WP_035347822.1, WP_035354203.1, WP_035347178.1, WP_084080633.1, WP_035351234.1, WP_035352259.1, WP_035347821.1, WP_035354340.1, WP_035346904.1, WP_035348425.1, WP_035350311.1, WP_035347827.1, WP_035354183.1, WP_035358962.1, WP_051978833.1, WP_084080402.1

Subsystem: Glycerophospholipid metabolism